Acarbose and validamycin biosynthesis - Brachybacterium vulturis
KEGG pathway brz00525
Organism: Brachybacterium vulturis (Prokaryotes > Bacteria > Actinomycetota > Brachybacterium)
The steps and any description are KEGG's general ones. This genome's genes are matched to them by orthology.
Only part of this genome's gene assignments is listed here.
Class: Metabolism > Biosynthesis of other secondary metabolites

[Reactions]
* D-Glucose 1-phosphate => dTDP-glucose. dTTP + D-Glucose 1-phosphate <=> Diphosphate + dTDP-glucose (R02328, EC 2.7.7.24). Catalysed by glucose-1-phosphate thymidylyltransferase: CFK38_04450.
